Chromatin organisation > DNA methylation > RNA-directed DNA methylation (RdDM) pathway > RDR2-polymerase accessory protein (CLSY1/2)
Olea europaea, MapMan bin assignment (PLAZA 5.0)

Identifier: 12.5.1.10
Parent bin: Chromatin organisation > DNA methylation > RNA-directed DNA methylation (RdDM) pathway

Genes assigned to this bin (1):
- Oeu023910.1
